L-lysine biosynthesis via AAA pathway in Candida tropicalis MYA-3404

Class: Amino-acid biosynthesis. Proteins placed by automatic annotation (unreviewed entries).

Sub-pathway: L-alpha-aminoadipate from 2-oxoglutarate
Step 1 of 5: homocitrate synthase (EC 2.3.3.14). Genes: CTRG_01594 (C5M6W3), CTRG_04686 (C5MF43)
  acetyl-CoA + 2-oxoglutarate + H2O = (2R)-homocitrate + CoA + H(+) [RHEA:12929]
Step 3 of 5: homoaconitate hydratase (EC 4.2.1.36). Genes: CTRG_03911 (C5MCG0)
  (2R,3S)-homoisocitrate = cis-homoaconitate + H2O [RHEA:15485]

Sub-pathway: L-lysine from L-alpha-aminoadipate (fungal route)
Step 1 of 3: L-aminoadipate-semialdehyde dehydrogenase (EC 1.2.1.31); L-2-aminoadipate reductase (EC 1.2.1.95). Genes: CTRG_04682 (C5MF39)
  (S)-2-amino-6-oxohexanoate + NAD(+) + H2O = L-2-aminoadipate + NADH + 2 H(+) [RHEA:12308]
  (S)-2-amino-6-oxohexanoate + NADP(+) + H2O = L-2-aminoadipate + NADPH + 2 H(+) [RHEA:12304]
  (S)-2-amino-6-oxohexanoate + AMP + diphosphate + NADP(+) = L-2-aminoadipate + NADPH + ATP + H(+) [RHEA:46936]
Step 3 of 3: saccharopine dehydrogenase (NAD(+), L-lysine-forming) (EC 1.5.1.7). Genes: CTRG_03875 (C5MDX3)
  L-saccharopine + NAD(+) + H2O = L-lysine + 2-oxoglutarate + NADH + H(+) [RHEA:12440]
